D-alanine biosynthesis in Planobispora rosea

Class: Amino-acid biosynthesis. Proteins placed by automatic annotation (unreviewed entries).

Sub-pathway: D-alanine from L-alanine
Step 1 of 1: alanine racemase (EC 5.1.1.1). Genes: alr (Pro02_43610, A0A8J3WE81)
  L-alanine = D-alanine [RHEA:20249]
